Organism: Lactuca sativa

Inferred computationally, by protein orthology, from the curated rice pathway; names of forms and residue numbers follow that pathway's proteins.

Steps in order:

(1) L-canaline+carbamoyl-phosphate->O-ureidohomoserine+phosphate
Reaction: L-canaline + CAP → O-ureidohomoserine + Pi
Location: cytosol
Catalysed by: Homologues of aspartate carbamoyltransferase (LOC_OS08G15030.1), ornithine carbamoyltransferase activity (EC 2.1.3.3)
Where:
  CAP = carbamoyl phosphate(2-)
  Homologues of aspartate carbamoyltransferase (LOC_OS08G15030.1) = any of gene-LSAT_5X3200, gene-LSAT_7X113801, gene-LSAT_0X47481
Next: step 2

(2) O-ureidohomoserine+L-aspartate+ATP->canavaninosuccinate+AMP+diphosphate
Reaction: O-ureidohomoserine + L-Asp + ATP → canavaninosuccinate + AMP + PPi
Location: cytosol
Catalysed by: gene-LSAT_5X13561, argininosuccinate synthase activity (EC 6.3.4.5)
Where:
  L-Asp = L-aspartate(1-)

Genes (4): gene-LSAT_0X47481, gene-LSAT_5X13561, gene-LSAT_5X3200, gene-LSAT_7X113801

Name of the pathway: Canavanine biosynthesis
Plant Reactome R-LSA-1119444; GO: amino acid biosynthetic process (GO:0008652)

Parent pathway: Amino acid biosynthesis